UDP-N-acetyl-alpha-D-glucosamine biosynthesis in Zapornia atra

Class: Nucleotide-sugar biosynthesis. Proteins placed by automatic annotation (unreviewed entries).

Sub-pathway: N-acetyl-alpha-D-glucosamine 1-phosphate from alpha-D-glucosamine 6-phosphate (route I)
Step 1 of 2: glucosamine-phosphate N-acetyltransferase (EC 2.3.1.4). Genes: Gnpnat1 (ZAPATR_R08111, A0A7L3F579)
  D-glucosamine 6-phosphate + acetyl-CoA = N-acetyl-D-glucosamine 6-phosphate + CoA + H(+) [RHEA:10292]
Step 2 of 2: phosphoacetylglucosamine mutase (EC 5.4.2.3). Genes: Pgm3 (ZAPATR_R04935, A0A7L3FHD5)
  N-acetyl-alpha-D-glucosamine 1-phosphate = N-acetyl-D-glucosamine 6-phosphate [RHEA:23804]

Sub-pathway: alpha-D-glucosamine 6-phosphate from D-fructose 6-phosphate
Step 1 of 1: glutamine--fructose-6-phosphate transaminase (isomerizing) (EC 2.6.1.16). Genes: Gfpt2 (ZAPATR_R01435, A0A7L3F2N1), Gfpt1 (ZAPATR_R07663, A0A7L3FJS3)
  D-fructose 6-phosphate + L-glutamine = D-glucosamine 6-phosphate + L-glutamate [RHEA:13237]
